Organism: Thermohalobaculum xanthum. Proteins placed by automatic annotation (unreviewed entries).

Sub-pathway: D-ribose 5-phosphate from D-ribulose 5-phosphate (non-oxidative stage)
Step 1 of 1: ribose-5-phosphate isomerase (EC 5.3.1.6). Genes: rpiA (H0I76_16655, A0A8J7MAQ6)
  aldehydo-D-ribose 5-phosphate = D-ribulose 5-phosphate [RHEA:14657]

Sub-pathway: D-glyceraldehyde 3-phosphate and beta-D-fructose 6-phosphate from D-ribose 5-phosphate and D-xylulose 5-phosphate (non-oxidative stage)
Step 2 of 3: transaldolase (EC 2.2.1.2). Genes: fsa (H0I76_15905, A0A8J7MAF4)
  D-sedoheptulose 7-phosphate + D-glyceraldehyde 3-phosphate = D-erythrose 4-phosphate + beta-D-fructose 6-phosphate [RHEA:17053]

Pathway: pentose phosphate pathway (carbohydrate degradation) in Thermohalobaculum xanthum.
